MapMan bin: Photosynthesis > photophosphorylation > photosystem II > photosynthetic acclimation > non-photochemical quenching (NPQ) > qH-type antenna quenching > NPQ-regulatory protein (SOQ1)
Species: Calamus simplicifolius
Database: MapMan bin assignment (PLAZA 5.0)
Identifier: 1.1.1.5.3.2.2
Parent bin: Photosynthesis > photophosphorylation > photosystem II > photosynthetic acclimation > non-photochemical quenching (NPQ) > qH-type antenna quenching

Genes assigned to this bin (3):
- CALSI_Maker00024172
- CALSI_Maker00037401
- CALSI_Maker00024069
